Fatty acid biosynthesis in Opisthocomus hoazin

Class: Lipid metabolism. Proteins placed by automatic annotation (unreviewed entries).

Member: 3-hydroxyacyl-[acyl-carrier-protein] dehydratase (EC 4.2.1.59); 3-oxoacyl-[acyl-carrier-protein] reductase (EC 1.1.1.100); beta-ketoacyl-[acyl-carrier-protein] synthase I (EC 2.3.1.41); [acyl-carrier-protein] S-malonyltransferase (EC 2.3.1.39); enoyl-[acyl-carrier-protein] reductase (NADPH, Re-specific) (EC 1.3.1.39); enoyl-[acyl-carrier-protein] reductase (EC 1.3.1.104); oleoyl-[acyl-carrier-protein] hydrolase (EC 3.1.2.14); [acyl-carrier-protein] S-acetyltransferase (EC 2.3.1.38). Genes: N306_02641 (A0A091V832)
  a (3R)-hydroxyacyl-[ACP] = a (2E)-enoyl-[ACP] + H2O [RHEA:13097]
  (3R)-hydroxydecanoyl-[ACP] = (2E)-decenoyl-[ACP] + H2O [RHEA:41860]
  a (3R)-hydroxyacyl-[ACP] + NADP(+) = a 3-oxoacyl-[ACP] + NADPH + H(+) [RHEA:17397]
  a fatty acyl-[ACP] + malonyl-[ACP] + H(+) = a 3-oxoacyl-[ACP] + holo-[ACP] + CO2 [RHEA:22836]
  holo-[ACP] + malonyl-CoA = malonyl-[ACP] + CoA [RHEA:41792]
  decanoyl-[ACP] + malonyl-[ACP] + H(+) = 3-oxododecanoyl-[ACP] + holo-[ACP] + CO2 [RHEA:41868]
  tetradecanoyl-[ACP] + malonyl-[ACP] + H(+) = 3-oxohexadecanoyl-[ACP] + holo-[ACP] + CO2 [RHEA:41900]
  dodecanoyl-[ACP] + malonyl-[ACP] + H(+) = 3-oxotetradecanoyl-[ACP] + holo-[ACP] + CO2 [RHEA:41884]
  octanoyl-[ACP] + malonyl-[ACP] + H(+) = 3-oxodecanoyl-[ACP] + holo-[ACP] + CO2 [RHEA:41852]
  hexanoyl-[ACP] + malonyl-[ACP] + H(+) = 3-oxooctanoyl-[ACP] + holo-[ACP] + CO2 [RHEA:41836]
  butanoyl-[ACP] + malonyl-[ACP] + H(+) = 3-oxohexanoyl-[ACP] + holo-[ACP] + CO2 [RHEA:41820]
  a 2,3-saturated acyl-[ACP] + NADP(+) = a (2E)-enoyl-[ACP] + NADPH + H(+) [RHEA:22564]
  (3R)-hydroxyhexadecanoyl-[ACP] = (2E)-hexadecenoyl-[ACP] + H2O [RHEA:41908]
  (2E)-butenoyl-[ACP] + NADPH + H(+) = butanoyl-[ACP] + NADP(+) [RHEA:41812]
  3-oxobutanoyl-[ACP] + NADPH + H(+) = (3R)-hydroxybutanoyl-[ACP] + NADP(+) [RHEA:41804]
  (3R)-hydroxyoctanoyl-[ACP] = (2E)-octenoyl-[ACP] + H2O [RHEA:41844]
  (3R)-hydroxytetradecanoyl-[ACP] = (2E)-tetradecenoyl-[ACP] + H2O [RHEA:41892]
  3-oxohexanoyl-[ACP] + NADPH + H(+) = (3R)-hydroxyhexanoyl-[ACP] + NADP(+) [RHEA:41824]
  hexadecanoyl-[ACP] + malonyl-[ACP] + H(+) = 3-oxooctadecanoyl-[ACP] + holo-[ACP] + CO2 [RHEA:41916]
  (3R)-hydroxyhexanoyl-[ACP] = (2E)-hexenoyl-[ACP] + H2O [RHEA:41828]
  3-oxodecanoyl-[ACP] + NADPH + H(+) = (3R)-hydroxydecanoyl-[ACP] + NADP(+) [RHEA:41856]
  (3R)-hydroxydodecanoyl-[ACP] = (2E)-dodecenoyl-[ACP] + H2O [RHEA:41876]
  3-oxohexadecanoyl-[ACP] + NADPH + H(+) = (3R)-hydroxyhexadecanoyl-[ACP] + NADP(+) [RHEA:41904]
  3-oxooctanoyl-[ACP] + NADPH + H(+) = (3R)-hydroxyoctanoyl-[ACP] + NADP(+) [RHEA:41840]
  (3R)-hydroxybutanoyl-[ACP] = (2E)-butenoyl-[ACP] + H2O [RHEA:41808]
  (2E)-tetradecenoyl-[ACP] + NADPH + H(+) = tetradecanoyl-[ACP] + NADP(+) [RHEA:41896]
  (2E)-octenoyl-[ACP] + NADPH + H(+) = octanoyl-[ACP] + NADP(+) [RHEA:41848]
  (3R)-hydroxyoctadecanoyl-[ACP] = (2E)-octadecenoyl-[ACP] + H2O [RHEA:41924]
  (2E)-octadecenoyl-[ACP] + NADPH + H(+) = octadecanoyl-[ACP] + NADP(+) [RHEA:41928]
  (2E)-decenoyl-[ACP] + NADPH + H(+) = decanoyl-[ACP] + NADP(+) [RHEA:41864]
  (2E)-dodecenoyl-[ACP] + NADPH + H(+) = dodecanoyl-[ACP] + NADP(+) [RHEA:41880]
  3-oxooctadecanoyl-[ACP] + NADPH + H(+) = (3R)-hydroxyoctadecanoyl-[ACP] + NADP(+) [RHEA:41920]
  tetradecanoyl-[ACP] + H2O = tetradecanoate + holo-[ACP] + H(+) [RHEA:30123]
  3-oxododecanoyl-[ACP] + NADPH + H(+) = (3R)-hydroxydodecanoyl-[ACP] + NADP(+) [RHEA:41872]
  acetyl-[ACP] + malonyl-[ACP] + H(+) = 3-oxobutanoyl-[ACP] + holo-[ACP] + CO2 [RHEA:41800]
  3-oxotetradecanoyl-[ACP] + NADPH + H(+) = (3R)-hydroxytetradecanoyl-[ACP] + NADP(+) [RHEA:41888]
  (2E)-hexenoyl-[ACP] + NADPH + H(+) = hexanoyl-[ACP] + NADP(+) [RHEA:41832]
  (2E)-hexadecenoyl-[ACP] + NADPH + H(+) = hexadecanoyl-[ACP] + NADP(+) [RHEA:41912]
  hexadecanoyl-[ACP] + H2O = hexadecanoate + holo-[ACP] + H(+) [RHEA:41932]
  holo-[ACP] + acetyl-CoA = acetyl-[ACP] + CoA [RHEA:41788]
Member: [acyl-carrier-protein] S-malonyltransferase (EC 2.3.1.39). Genes: N306_00674 (A0A091VNS8)
  holo-[ACP] + malonyl-CoA = malonyl-[ACP] + CoA [RHEA:41792]
Member: very-long-chain (3R)-3-hydroxyacyl-CoA dehydratase (EC 4.2.1.134). Genes: N306_13743 (A0A091VCN8), N306_03883 (A0A091VPQ9), N306_12593 (A0A091WCM0), N306_02962 (A0A091WP38)
  a very-long-chain (3R)-3-hydroxyacyl-CoA = a very-long-chain (2E)-enoyl-CoA + H2O [RHEA:45812]
  (3R)-hydroxyhexadecanoyl-CoA = (2E)-hexadecenoyl-CoA + H2O [RHEA:39159]
